L-proline biosynthesis in Aspergillus cristatus

Class: Amino-acid biosynthesis. Proteins placed by automatic annotation (unreviewed entries).

Sub-pathway: L-glutamate 5-semialdehyde from L-glutamate
Step 2 of 2: glutamate-5-semialdehyde dehydrogenase (EC 1.2.1.41). Genes: SI65_03540 (A0A1E3BHU5)
  L-glutamate 5-semialdehyde + phosphate + NADP(+) = L-glutamyl 5-phosphate + NADPH + H(+) [RHEA:19541]

Sub-pathway: L-glutamate 5-semialdehyde from L-ornithine
Step 1 of 1: ornithine aminotransferase (EC 2.6.1.13). Genes: SI65_00647 (A0A1E3BQ57)
  a 2-oxocarboxylate + L-ornithine = L-glutamate 5-semialdehyde + an L-alpha-amino acid [RHEA:13877]

Sub-pathway: L-proline from L-glutamate 5-semialdehyde
Step 1 of 1: pyrroline-5-carboxylate reductase (EC 1.5.1.2). Genes: SI65_08560 (A0A1E3B6T7), SI65_00109 (A0A1E3BP11)
  L-proline + NADP(+) = (S)-1-pyrroline-5-carboxylate + NADPH + 2 H(+) [RHEA:14109]
